D-mannose degradation

Organism: Rosa chinensis
Source: RchinensisCyc enzyme list, placed on PMN pathways by enzyme name (computationally predicted pathway/genome database)

Identifier: MANNCAT-PWY
Pathway class: D-Mannose-Degradation
Linked pathways: β-D-fructofuranose 6-phosphate -> glycolysis II (from fructose 6-phosphate)
Evidence in the reference record: experimental

Summary (from the reference record of this pathway):
Note: The existence of this pathway has been computationally predicted in more than one plant species. The set of predicted target species can be identified by clicking on the computer icon in the upper right corner of the pathway page and reading the CURATOR11 references. Preliminary reviews by PMN curators, based on various criteria, indicate that the pathway might be relevant in the predicted target species. Nevertheless, experimental evidence to support the existence of this pathway in these species was not found through a literature scan. General Information: There is no convincing evidence for the occurence of free mannose in plants other than during the breakdown of reserve mannans of seeds and the storage mannans of certain vegetative organs. Release of free mannose from storage polymers requires the cooperative activity of α-glycosidases, β-mannanases and β-mannosidases (for review, see ). Nevertheless, D-mannose is a common constituent of carbohydrates and glycoproteins in the cell wall. Following a study of two hexokinases (HKs) in spinach (hexokinases I and II), which were shown to have very low apparent Km values for mannose and high mannokinase activity, it was postulated that those enzymes might contribute to an apparent lack of free mannose in green leaves. In general, mannose is transported into the cell and phosphorylated by HK with an efficiency comparable to glucose. However, the metabolism of α-D-mannose 6-phosphate by either hexose phosphate isomerase (as depicted in this pathway; EC 5.3.1.8) or hexose-6-phosphate dehydrogenase is inefficient (for review, see [PMID 7827498]).

Steps:
1. an [HPr protein]-Nπ-phospho-L-histidine [in] + D-mannopyranose [out] => D-mannopyranose 6-phosphate [in] + an [HPr]-L-histidine [in] (EC 2.7.1.191; TRANS-RXN-165; location: inner membrane (sensu Gram-negative Bacteria))
   no enzyme is linked to this step in the database
2. D-mannopyranose 6-phosphate <=> β-D-fructofuranose 6-phosphate (EC 5.3.1.8; MANNPISOM-RXN)
   enzyme: mannose-6-phosphate isomerase, encoded by RcHm_v2.0_Chr7g0208121, RcHm_v2.0_Chr7g0208231, RcHm_v2.0_Chr5g0081291, RcHm_v2.0_Chr6g0306831, RcHm_v2.0_Chr4g0399291, RcHm_v2.0_Chr4g0434871

Genes (6): RcHm_v2.0_Chr7g0208121, RcHm_v2.0_Chr7g0208231, RcHm_v2.0_Chr5g0081291, RcHm_v2.0_Chr6g0306831, RcHm_v2.0_Chr4g0399291, RcHm_v2.0_Chr4g0434871
